Organism: Croceibacterium mercuriale. Proteins placed by automatic annotation (unreviewed entries).

Sub-pathway: 5-phospho-alpha-D-ribose 1-diphosphate from D-ribose 5-phosphate (route I)
Step 1 of 1: ribose-phosphate diphosphokinase (EC 2.7.6.1). Genes: prs (PK98_11265, A0A0B2BSZ7)
  D-ribose 5-phosphate + ATP = 5-phospho-alpha-D-ribose 1-diphosphate + AMP + H(+) [RHEA:15609]

Pathway: 5-phospho-alpha-D-ribose 1-diphosphate biosynthesis (metabolic intermediate biosynthesis) in Croceibacterium mercuriale.
